Chromatin organisation > DNA methylation > RNA-independent DNA methylation > BRAT1-BRP1 anti-silencing regulator complex > component BRAT1
Oryza sativa Kitaake, MapMan bin assignment (PLAZA 5.0)

Identifier: 12.5.2.6.1
Parent bin: Chromatin organisation > DNA methylation > RNA-independent DNA methylation > BRAT1-BRP1 anti-silencing regulator complex

Genes assigned to this bin (1):
- OsKitaake09g164200
